Lysine biosynthesis in Peptoniphilus senegalensis (metagenomic species pangenome msp_1648)
Subsystem of Gut microbiome atlas model msp_1648, a genome-scale metabolic model of Peptoniphilus senegalensis (metagenomic species pangenome msp_1648). It holds 9 reactions.
The model file names no subsystems; reactions are grouped by the subsystem or pathway that their identifiers have in BiGG, VMH, KEGG or MetaCyc, so a group may be only a fragment of its pathway.

1. 2-Hydroxybutane-1,2,4-tricarboxylate 2-oxoglutarate-lyase, EC 2.3.3.14, 4.1.3.21
   H2O + Acetyl-CoA + 2-Oxoglutarate -> CoA + H+ + Homocitrate  (cytosol)

2. N6-Acetyl-LL-2,6-diaminoheptanedioate amidohydrolase, EC 3.5.1.47
   H2O + N-acetyl-LL-2,6-diaminopimelate -> Acetate + LL-2,6-Diaminopimelate  (cytosol)

3. LL-2,6-Diaminoheptanedioate 2-epimerase, EC 5.1.1.7
   LL-2,6-Diaminopimelate <-> meso-2,6-Diaminopimelate  (cytosol)

4. UDP-N-acetylmuramoyl-L-alanyl-D-glutamate:meso-2,6-, EC 6.3.2.13
   ATP + meso-2,6-Diaminopimelate + UDP-N-acetylmuramoyl-L-alanyl-D-glutamate -> ADP + Phosphate + H+ + UDP-N-acetylmuramoyl-L-alanyl-D-gamma-glutamyl-meso-2-6-diaminopimelate  (cytosol)

5. UDP-N-acetylmuramoyl-L-alanyl-D-glutamyl-meso-2,6-, EC 6.3.2.10, 6.3.2.15
   ATP + Ala-Ala + UDP-N-acetylmuramoyl-L-alanyl-D-gamma-glutamyl-meso-2-6-diaminopimelate -> ADP + Phosphate + H+ + UDP-N-acetylmuramoyl-L-alanyl-D-glutamyl-6-carboxy-L-lysyl-D-alanyl- D-alanine  (cytosol)

6. LL-2,6-diaminoheptanedioate:2-oxoglutarate aminotransferase, EC 2.6.1.83
   2-Oxoglutarate + LL-2,6-Diaminopimelate -> H2O + L-Glutamate + H+ + tetrahydrodipicolinate  (cytosol)

7. Acetyl-L,L-diaminopimelate aminotransferase, EC 2.6.1.-
   2-Oxoglutarate + N-acetyl-LL-2,6-diaminopimelate <-> L-Glutamate + L-2-Acetamido-6-oxopimelate  (cytosol)

8. Acetyl-CoA:L-2,3,4,5-tetrahydrodipicolinate N2-acetyltransferase, EC 2.3.1.89
   H2O + Acetyl-CoA + tetrahydrodipicolinate <-> CoA + L-2-Acetamido-6-oxopimelate  (cytosol)

9. 2,3,4,5-Tetrahydrodipicolinate:NADP+ oxidoreductase, EC 1.3.1.26
   NADP + tetrahydrodipicolinate <-> NADPH + H+ + Dihydrodipicolinate  (cytosol)